AMP biosynthesis via salvage pathway in Paxillus rubicundulus Ve08.2h10

Class: Purine metabolism. Proteins placed by automatic annotation (unreviewed entries).

Sub-pathway: AMP from adenine
Step 1 of 1: adenine phosphoribosyltransferase (EC 2.4.2.7). Genes: PAXRUDRAFT_646449 (A0A0D0E3H9)
  AMP + diphosphate = 5-phospho-alpha-D-ribose 1-diphosphate + adenine [RHEA:16609]

Sub-pathway: AMP from adenosine
Step 1 of 1: adenosine kinase (EC 2.7.1.20). Genes: PAXRUDRAFT_823293 (A0A0D0EC89)
  adenosine + ATP = AMP + ADP + H(+) [RHEA:20824]
